Transport, Outer Membrane in Enterobacter kobei
Subsystem of EMBL GEMs Enterobacter kobei, a genome-scale metabolic model of Enterobacter kobei. It holds 41 reactions and 32 genes.
The model file names no subsystems; reactions are grouped by the subsystem or pathway that their identifiers have in BiGG, VMH, KEGG or MetaCyc, so a group may be only a fragment of its pathway.

- 1,4-alpha-D-glucan [extracellular space] → 1,4-alpha-D-glucan [periplasm]. 1,4-alpha-D-glucan transport via diffusion (extracellular to periplasm) irreversible (EC 2.4.1.161), encoded by WP_088220441.1 or WP_088221224.1.
- 3,4-Dihydroxybenzoate [extracellular space] ⇌ 3,4-Dihydroxybenzoate [periplasm]. 3,4DHBZt2, no gene assigned.
- 4-Hydroxybenzoate [extracellular space] ⇌ 4-Hydroxybenzoate [periplasm]. 4-Hydroxybenzoate transport (extracellular), encoded by WP_072571454.1 or WP_088221072.1.
- N-Acetylneuraminate [extracellular space] ⇌ N-Acetylneuraminate [periplasm]. N-acetylneuraminate transport via diffusion (extracellular to periplasm), encoded by WP_088219234.1 or WP_088219748.1.
- Adenosine [extracellular space] ⇌ Adenosine [periplasm]. Adenosine transport via diffusion (extracellular to periplasm), encoded by WP_088220254.1.
- Arsenate [extracellular space] ⇌ Arsenate [periplasm]. Arsenate transporter (extracellular to periplasm), encoded by WP_072571454.1 or WP_088221072.1.
- Chloramphenicol [periplasm] + H+ [periplasm] → H+ [cytosol] + Chloramphenicol [extracellular space]. Chloramphenicol transport via TolC system, encoded by (WP_088219133.1 and WP_088220193.1 and WP_088221813.1) or (WP_088219356.1 and WP_088219867.1 and WP_088221813.1) or (WP_088219356.1 and WP_088220193.1 and WP_088221813.1) or (WP_088220193.1 and WP_088220194.1 and WP_088221813.1).
- Deoxyadenosine [extracellular space] ⇌ Deoxyadenosine [periplasm]. Deoxyadenosine transport via diffusion (extracellular to periplasm), encoded by WP_088220254.1.
- Deoxycytidine [extracellular space] ⇌ Deoxycytidine [periplasm]. Deoxycytidine transport via diffusion (extracellular to periplasm), encoded by WP_088220254.1.
- Dodecanoate (n-C12:0) [extracellular space] → Dodecanoate (n-C12:0) [periplasm]. Fatty acid (dodecanoate) transport via facilitated irreversible diffusion (extracellular to periplasm), encoded by WP_088220402.1.
- Doxorubicin [periplasm] + H+ [periplasm] → H+ [cytosol] + Doxorubicin [extracellular space]. Doxorubicin transport via TolC system, encoded by (WP_088219133.1 and WP_088220193.1 and WP_088221813.1) or (WP_088219356.1 and WP_088219867.1 and WP_088221813.1) or (WP_088219356.1 and WP_088220193.1 and WP_088221813.1) or (WP_088220193.1 and WP_088220194.1 and WP_088221813.1).
- Deoxyuridine [extracellular space] ⇌ Deoxyuridine [periplasm]. Deoxyuridine transport via diffusion (extracellular to periplasm), encoded by WP_088220254.1.
- Ferric 2,3-dihydroxybenzoylserine [extracellular space] + H+ [periplasm] → H+ [cytosol] + Ferric 2,3-dihydroxybenzoylserine [periplasm]. Ferric 2,3-dihydroxybenzoylserine transport via ton system (extracellular), encoded by (WP_088218505.1 and WP_088218642.1 and WP_088221837.1 and WP_088221838.1) or (WP_088218642.1 and WP_088219194.1 and WP_088221837.1 and WP_088221838.1).
- Fe-enterobactin [extracellular space] + H+ [periplasm] → H+ [cytosol] + Fe-enterobactin [periplasm]. Fe-enterobactin transport via ton system (extracellular), encoded by WP_088218642.1 and WP_088219341.1 and WP_088221837.1 and WP_088221838.1.
- Ferroxamine [extracellular space] + H+ [periplasm] → H+ [cytosol] + Ferroxamine [periplasm]. Ferroxamine transport via ton system (extracellular), encoded by (WP_088218642.1 and WP_088218717.1 and WP_088221837.1 and WP_088221838.1) or (WP_088218642.1 and WP_088220132.1 and WP_088221837.1 and WP_088221838.1) or (WP_088218642.1 and WP_088220858.1 and WP_088221837.1 and WP_088221838.1).
- Fusidic acid [periplasm] + H+ [periplasm] → H+ [cytosol] + Fusidic acid [extracellular space]. Fusidic acid transport via TolC system, encoded by (WP_088219133.1 and WP_088220193.1 and WP_088221813.1) or (WP_088219356.1 and WP_088219867.1 and WP_088221813.1) or (WP_088219356.1 and WP_088220193.1 and WP_088221813.1) or (WP_088220193.1 and WP_088220194.1 and WP_088221813.1).
- Guanine [extracellular space] ⇌ Guanine [periplasm]. Guanine transport via diffusion (extracellular to periplasm), encoded by WP_072571454.1 or WP_088220254.1 or WP_088221072.1.
- Hexadecanoate (n-C16:0) [extracellular space] → Hexadecanoate (n-C16:0) [periplasm]. Hexadecanoate transport via facilitated irreversible diffusion (extracellular to periplasm), encoded by WP_088220402.1.
- Hexadecenoate (n-C16:1) [extracellular space] → Hexadecenoate (n-C16:1) [periplasm]. Hexadecenoate transport via facilitated irreversible diffusion (extracellular to periplasm), encoded by WP_088220402.1.
- 4-Hydroxyphenylacetate [extracellular space] ⇌ 4-Hydroxyphenylacetate [periplasm]. 4-hydroxyphenylacetate transport via diffusion (extracellular to periplasm), encoded by WP_088218985.1 or WP_088219234.1 or WP_088219472.1 or WP_088219748.1 or WP_088220272.1 or WP_088220346.1 or WP_088221965.1.
- Inosine [extracellular space] ⇌ Inosine [periplasm]. Inosine transport via diffusion (extracellular to periplasm), encoded by WP_088220254.1.
- Maltohexaose [extracellular space] → Maltohexaose [periplasm]. Maltohexaose transport via diffusion (extracellular to periplasm) irreversible, encoded by WP_088220441.1 or WP_088221224.1.
- Maltopentaose [extracellular space] → Maltopentaose [periplasm]. MaltopentaoseMaltotriose transport via diffusion (extracellular to periplasm) irreversible, encoded by WP_088220441.1 or WP_088221224.1.
- Maltose [extracellular space] → Maltose [periplasm]. MaltoseMaltotriose transport via diffusion (extracellular to periplasm) irreversible, encoded by WP_088220441.1 or WP_088221224.1.
- Maltotriose [extracellular space] → Maltotriose [periplasm]. Maltotriose transport via diffusion (extracellular to periplasm) irreversible, encoded by WP_088220441.1 or WP_088221224.1.
- Maltotetraose [extracellular space] → Maltotetraose [periplasm]. MaltotetraoseMaltotriose transport via diffusion (extracellular to periplasm) irreversible, encoded by WP_088220441.1 or WP_088221224.1.
- H+ [periplasm] + Minocycline [periplasm] → H+ [cytosol] + Minocycline [extracellular space]. Minocycline transport via TolC system, encoded by (WP_088219133.1 and WP_088220193.1 and WP_088221813.1) or (WP_088219356.1 and WP_088219867.1 and WP_088221813.1) or (WP_088219356.1 and WP_088220193.1 and WP_088221813.1) or (WP_088220193.1 and WP_088220194.1 and WP_088221813.1).
- Nitrogen [extracellular space] ⇌ Nitrogen [periplasm]. Nitrogen exchange, diffusion (extra-organism to periplasm), encoded by WP_072571454.1 or WP_088221072.1.
- Octadecanoate (n-C18:0) [extracellular space] → Octadecanoate (n-C18:0) [periplasm]. Octadecanoate transport via facilitated irreversible diffusion (extracellular to periplasm), encoded by WP_088220402.1.
- Octadecenoate (n-C18:1) [extracellular space] → Octadecenoate (n-C18:1) [periplasm]. Octadecenoate (n-C18:1) transport via facilitated irreversible diffusion (extracellular to periplasm), encoded by WP_088220402.1.
- Oxalate [extracellular space] ⇌ Oxalate [periplasm]. Oxalate:Formate antiporter (extracellular to periplasm), encoded by WP_072571454.1 or WP_088221072.1.
- H+ [periplasm] + Salmochelin-S4-Fe-III [extracellular space] → H+ [cytosol] + Salmochelin-S4-Fe-III [periplasm]. Salmochelin S4 Fe III transport via ton system extracellular, encoded by (WP_088218642.1 and WP_088219194.1 and WP_088221837.1 and WP_088221838.1) or (WP_088218642.1 and WP_088219341.1 and WP_088221837.1 and WP_088221838.1) or (WP_088218642.1 and WP_088221837.1 and WP_088221838.1 and WP_088222187.1) or (WP_088219291.1 and WP_088219341.1 and WP_088221286.1 and WP_088221287.1).
- Toluene [extracellular space] ⇌ Toluene [periplasm]. Toluene  outer membrane porin transport, encoded by WP_072571454.1 or WP_088221072.1.
- Tetradecanoate (n-C14:0) [extracellular space] → Tetradecanoate (n-C14:0) [periplasm]. Tetradecanoate transport via facilitated irreversible diffusion (extracellular to periplasm), encoded by WP_088220402.1.
- Tetradecenoate (n-C14:1) [extracellular space] → Tetradecenoate (n-C14:1) [periplasm]. Tetradecenoate transport via facilitated irreversible diffusion (extracellular to periplasm), encoded by WP_088220402.1.
- H+ [periplasm] + Tetracycline [periplasm] → H+ [cytosol] + Tetracycline [extracellular space]. Tetracycline transport via TolC system, encoded by (WP_088219133.1 and WP_088220193.1 and WP_088221813.1) or (WP_088219356.1 and WP_088219867.1 and WP_088221813.1) or (WP_088219356.1 and WP_088220193.1 and WP_088221813.1) or (WP_088220193.1 and WP_088220194.1 and WP_088221813.1).
- Uridine [extracellular space] ⇌ Uridine [periplasm]. Uridine transport via diffusion (extracellular to periplasm), encoded by WP_088220254.1.
- Novobiocin [extracellular space] ⇌ Novobiocin [periplasm]. Novobiocin transport via diffusion (extracellular to periplasm), spontaneous (no gene).
- H+ [periplasm] + Novobiocin [periplasm] → H+ [cytosol] + Novobiocin [extracellular space]. Novobiocin transport via TolC system, encoded by (WP_088219133.1 and WP_088220193.1 and WP_088221813.1) or (WP_088219356.1 and WP_088219867.1 and WP_088221813.1) or (WP_088219356.1 and WP_088220193.1 and WP_088221813.1) or (WP_088220193.1 and WP_088220194.1 and WP_088221813.1).
- Rifampin [extracellular space] ⇌ Rifampin [periplasm]. Rifampin transport via diffusion (extracellular to periplasm), spontaneous (no gene).
- H+ [periplasm] + Rifampin [periplasm] → H+ [cytosol] + Rifampin [extracellular space]. Rifampin transport via TolC system, encoded by (WP_088219133.1 and WP_088220193.1 and WP_088221813.1) or (WP_088219356.1 and WP_088219867.1 and WP_088221813.1) or (WP_088219356.1 and WP_088220193.1 and WP_088221813.1) or (WP_088220193.1 and WP_088220194.1 and WP_088221813.1).

Genes: WP_088220441.1, WP_088221224.1, WP_072571454.1, WP_088221072.1, WP_088219234.1, WP_088219748.1, WP_088220254.1, WP_088219133.1, WP_088220193.1, WP_088221813.1, WP_088219356.1, WP_088219867.1, WP_088220194.1, WP_088220402.1, WP_088218505.1, WP_088218642.1, WP_088221837.1, WP_088221838.1, WP_088219194.1, WP_088219341.1, WP_088218717.1, WP_088220132.1, WP_088220858.1, WP_088218985.1, WP_088219472.1, WP_088220272.1, WP_088220346.1, WP_088221965.1, WP_088222187.1, WP_088219291.1, WP_088221286.1, WP_088221287.1